FMN biosynthesis in Scytonema hofmannii PCC 7110

Class: Cofactor biosynthesis. Proteins placed by automatic annotation (unreviewed entries).

Sub-pathway: FMN from riboflavin (ATP route)
Step 1 of 1: riboflavin kinase (EC 2.7.1.26); FAD synthase (EC 2.7.7.2). Genes: WA1_29590 (A0A139X652)
  riboflavin + ATP = FMN + ADP + H(+) [RHEA:14357]
  FMN + ATP + H(+) = FAD + diphosphate [RHEA:17237]
